Molybdopterin biosynthesis in Azomonas macrocytogenes

Class: Cofactor biosynthesis. Proteins placed by automatic annotation (unreviewed entries).

Member: molybdopterin synthase (EC 2.8.1.12). Genes: FHR87_000326 (A0A839T0C8)
  2 [molybdopterin-synthase sulfur-carrier protein]-C-terminal-Gly-aminoethanethioate + cyclic pyranopterin phosphate + H2O = molybdopterin + 2 [molybdopterin-synthase sulfur-carrier protein]-C-terminal Gly-Gly + 2 H(+) [RHEA:26333]
Member: molybdopterin molybdotransferase (EC 2.10.1.1). Genes: FHR87_000331 (A0A839SX73)
  adenylyl-molybdopterin + molybdate = Mo-molybdopterin + AMP + H(+) [RHEA:35047]
Member: GTP 3',8-cyclase (EC 4.1.99.22). Genes: moaA (FHR87_000321, A0A839SX64)
  GTP + AH2 + S-adenosyl-L-methionine = (8S)-3',8-cyclo-7,8-dihydroguanosine 5'-triphosphate + 5'-deoxyadenosine + L-methionine + A + H(+) [RHEA:49576]
Member: cyclic pyranopterin monophosphate synthase (EC 4.6.1.17). Genes: moaC (FHR87_000324, A0A839T0M6)
  (8S)-3',8-cyclo-7,8-dihydroguanosine 5'-triphosphate = cyclic pyranopterin phosphate + diphosphate [RHEA:49580]
Other members. Genes: FHR87_000323 (A0A839T2M3)
